MapMan bin: misc > cytochrome P450;misc > misc2;hormone metabolism > auxin > signal transduction;secondary metabolism > flavonoids > dihydroflavonols > flavonoid 3'-monooxygenase;secondary metabolism > isoprenoids
Species: Chlamydomonas reinhardtii
Database: MapMan bin assignment (MapMan 3, JGI v5.5)
Parent bin: misc > cytochrome P450;misc > misc2;hormone metabolism > auxin > signal transduction;secondary metabolism > flavonoids > dihydroflavonols > flavonoid 3'-monooxygenase;secondary metabolism
Child terms with annotated genes: misc > cytochrome P450;misc > misc2;hormone metabolism > auxin > signal transduction;secondary metabolism > flavonoids > dihydroflavonols > flavonoid 3'-monooxygenase;secondary metabolism > isoprenoids > carotenoids (2)

misc > cytochrome P450;misc > misc2;hormone metabolism > auxin > signal transduction;secondary metabolism > flavonoids > dihydroflavonols > flavonoid 3'-monooxygenase;secondary metabolism > isoprenoids > carotenoids (2):
CHLRE_07g354400v5, CHLRE_09g397734v5
